Ether lipid metabolism - Ancylobacter pratisalsi
KEGG pathway apra00565
Organism: Ancylobacter pratisalsi (Prokaryotes > Bacteria > Alphaproteobacteria > Ancylobacter)
Derived from the reference map by orthology, which does not show that the pathway is active here.
Class: Metabolism > Lipid metabolism

Reactions
- O-1-Alk-1-enyl-2-acyl-sn-glycero-3-phosphoethanolamine => 2-Acyl-1-(1-alkenyl)-sn-glycero-3-phosphate. O-1-Alk-1-enyl-2-acyl-sn-glycero-3-phosphoethanolamine + H2O <=> 2-Acyl-1-(1-alkenyl)-sn-glycero-3-phosphate + Ethanolamine (R07385, EC 3.1.4.4). Catalysed by phospholipase D1/2: G3A50_08805.
- Acylglycerone phosphate => O-Alkylglycerone phosphate. Acylglycerone phosphate + Long-chain alcohol <=> O-Alkylglycerone phosphate + Long-chain acid anion (R04311, EC 2.5.1.26). Catalysed by alkyldihydroxyacetonephosphate synthase: G3A50_04940.
